Purine biosynthesis in Chloroflexus aggregans DSM 9485

Genome GCF_000021945.1 (Chloroflexota); 16 of 20 orthologous groups present.

- PurF, Glutamine phosphoribosylpyrophosphate amidotransferase (COG0034; EC 2.4.2.14): CAGG_RS08750 (WP_015940525.1, 488 aa)
  5-phospho-beta-D-ribosylamine + L-glutamate + diphosphate = 5-phospho-alpha-D-ribose 1-diphosphate + L-glutamine + H2O
- PurD, Phosphoribosylamine-glycine ligase (COG0151; EC 6.3.4.13): CAGG_RS00315 (WP_012615380.1, 433 aa), CAGG_RS16800 (WP_015942070.1, 414 aa)
  5-phospho-beta-D-ribosylamine + glycine + ATP = N(1)-(5-phospho-beta-D-ribosyl)glycinamide + ADP + phosphate + H(+)
- PurN, Folate-dependent phosphoribosylglycinamide formyltransferase (COG0299; EC 2.1.2.2): CAGG_RS16795 (WP_015942069.1, 205 aa)
  N(1)-(5-phospho-beta-D-ribosyl)glycinamide + (6R)-10-formyltetrahydrofolate = N(2)-formyl-N(1)-(5-phospho-beta-D-ribosyl)glycinamide + (6S)-5,6,7,8-tetrahydrofolate + H(+)
- PurL1, Phosphoribosylformylglycinamidine (FGAM) synthase, synthetase domain (COG0046; EC 6.3.5.3): CAGG_RS01035 (WP_012615527.1, 973 aa)
  N(2)-formyl-N(1)-(5-phospho-beta-D-ribosyl)glycinamide + L-glutamine + ATP + H2O = 2-formamido-N(1)-(5-O-phospho-beta-D-ribosyl)acetamidine + L-glutamate + ADP + phosphate + H(+)
- PurL2, Phosphoribosylformylglycinamidine (FGAM) synthase, glutamine amidotransferase domain (COG0047; EC 6.3.5.3): CAGG_RS14290 (WP_015941581.1, 254 aa)
  N(2)-formyl-N(1)-(5-phospho-beta-D-ribosyl)glycinamide + L-glutamine + ATP + H2O = 2-formamido-N(1)-(5-O-phospho-beta-D-ribosyl)acetamidine + L-glutamate + ADP + phosphate + H(+)
- PurS, Phosphoribosylformylglycinamidine (FGAM) synthase, PurS subunit (COG1828; EC 6.3.5.3): CAGG_RS01035 (WP_012615527.1, 973 aa)
  N(2)-formyl-N(1)-(5-phospho-beta-D-ribosyl)glycinamide + L-glutamine + ATP + H2O = 2-formamido-N(1)-(5-O-phospho-beta-D-ribosyl)acetamidine + L-glutamate + ADP + phosphate + H(+)
- PurM, Phosphoribosylaminoimidazole (AIR) synthetase (COG0150; EC 6.3.3.1): CAGG_RS10850 (WP_015940925.1, 341 aa)
  2-formamido-N(1)-(5-O-phospho-beta-D-ribosyl)acetamidine + ATP = 5-amino-1-(5-phospho-beta-D-ribosyl)imidazole + ADP + phosphate + H(+)
- PurK, Phosphoribosylaminoimidazole carboxylase (NCAIR synthetase) (COG0026; EC 6.3.4.18): CAGG_RS15320 (WP_015941787.1, 377 aa)
  5-amino-1-(5-phospho-beta-D-ribosyl)imidazole + hydrogencarbonate + ATP = 5-carboxyamino-1-(5-phospho-D-ribosyl)imidazole + ADP + phosphate + 2 H(+)
- PurE, Phosphoribosylcarboxyaminoimidazole (NCAIR) mutase (COG0041; EC 5.4.99.18): CAGG_RS15325 (WP_015941788.1, 170 aa)
  5-carboxyamino-1-(5-phospho-D-ribosyl)imidazole + H(+) = 5-amino-1-(5-phospho-D-ribosyl)imidazole-4-carboxylate
- PurC, Phosphoribosylaminoimidazole-succinocarboxamide (SAICAR) synthase (COG0152; EC 6.3.2.6): CAGG_RS10845 (WP_015940924.1, 250 aa)
  5-amino-1-(5-phospho-D-ribosyl)imidazole-4-carboxylate + L-aspartate + ATP = (2S)-2-[5-amino-1-(5-phospho-beta-D-ribosyl)imidazole-4-carboxamido]succinate + ADP + phosphate + 2 H(+)
- PurB, Adenylosuccinate lyase (COG0015; EC 4.3.2.2): CAGG_RS08300 (WP_015940433.1, 465 aa)
  (1) N(6)-(1,2-dicarboxyethyl)-AMP = fumarate + AMP. (2) (2S)-2-[5-amino-1-(5-phospho-beta-D-ribosyl)imidazole-4-carboxamido]succinate = 5-amino-1-(5-phospho-beta-D-ribosyl)imidazole-4-carboxamide + fumarate
- PurH, Phosphoribosylaminoimidazolecarboxamide formyltransferase (AICAR transformylase) (COG0138; EC 2.1.2.3): CAGG_RS13360 (WP_015941402.1, 505 aa)
  (6R)-10-formyltetrahydrofolate + 5-amino-1-(5-phospho-beta-D-ribosyl)imidazole-4-carboxamide = 5-formamido-1-(5-phospho-D-ribosyl)imidazole-4-carboxamide + (6S)-5,6,7,8-tetrahydrofolate
- PurA, Adenylosuccinate synthase (COG0104; EC 6.3.4.4): CAGG_RS09125 (WP_015940595.1, 430 aa)
  IMP + L-aspartate + GTP = N(6)-(1,2-dicarboxyethyl)-AMP + GDP + phosphate + 2 H(+)
- GuaB, IMP dehydrogenase/GMP reductase (COG0516; EC 1.1.1.205): CAGG_RS16860 (WP_015942082.1, 493 aa)
  IMP + NAD(+) + H2O = XMP + NADH + H(+)
- GuaA1, GMP synthase, glutamine amidotransferase domain (COG0518; EC 6.3.5.2): CAGG_RS08270 (WP_015940427.1, 513 aa)
  XMP + L-glutamine + ATP + H2O = GMP + L-glutamate + AMP + diphosphate + 2 H(+)
- GuaA2, GMP synthase, PP-ATPase domain/subunit (COG0519; EC 6.3.5.2): CAGG_RS08270 (WP_015940427.1, 513 aa)
  XMP + L-glutamine + ATP + H2O = GMP + L-glutamate + AMP + diphosphate + 2 H(+)
Not found in this genome: PurT (COG0027), PurU (COG0788), PurP (COG1759), PurO (COG3363)
